Protein export - Streptomyces prasinus
KEGG pathway spra03060
Organism: Streptomyces prasinus (Prokaryotes > Bacteria > Actinomycetota > Streptomyces)
The steps and any description are KEGG's general ones. This genome's genes are matched to them by orthology.
Class: Genetic Information Processing > Folding, sorting and degradation

Genes
  secY (CP972_21445): preprotein translocase subunit SecY [K03076]
  secE (CP972_21235): preprotein translocase subunit SecE [K03073]
  secG (CP972_08830): preprotein translocase subunit SecG [K03075]
  secD (CP972_06555): protein translocase subunit SecD [K03072]
  secF (CP972_06550): protein translocase subunit SecF [K03074]
  secD (CP972_31310): protein translocase subunit SecD [K12257]
  yajC (CP972_06560): preprotein translocase subunit YajC [K03210]
  yidC (CP972_13585): membrane protein insertase YidC [K03217]
  yidC (CP972_18100): membrane protein insertase YidC [K03217]
  secA (CP972_14350): preprotein translocase subunit SecA [K03070; EC 7.4.2.8]
  CP972_25405: signal recognition particle protein [K03106; EC 3.6.5.4]
  ffs (CP972_17430): signal recognition particle sRNA small type [K01983]
  ftsY (CP972_25375): signal recognition particle-docking protein FtsY [K03110]
  CP972_09780: ArsA family ATPase [K01551; EC 7.3.2.7, 7.3.-.-]
  CP972_07275: Sec-independent protein translocase subunit TatA [K03116]
  CP972_19480: twin-arginine translocase TatA/TatE family subunit [K03116]
  CP972_23490: Sec-independent protein translocase subunit TatB [K03117]
  tatC (CP972_07270): twin-arginine translocase subunit TatC [K03118]
  lepB (CP972_25445): signal peptidase I [K03100; EC 3.4.21.89]
  lepB (CP972_25450): signal peptidase I [K03100; EC 3.4.21.89]
  lepB (CP972_25455): signal peptidase I [K03100; EC 3.4.21.89]
  lepB (CP972_25460): signal peptidase I [K03100; EC 3.4.21.89]
  CP972_09505: signal peptidase II [K03101; EC 3.4.23.36]
